noradrenaline and adrenaline degradation in Fragilariopsis cylindrus
Subsystem of 16bestgem Fragilariopsis cylindrus, a genome-scale metabolic model of Fragilariopsis cylindrus. It holds 4 reactions and 3 genes.

reaction | equation | compartment | EC | gene rule | PMID
RXN-10906: S-Adenosyl-L-methionine:catechol O-methyltransferase | S-adenosyl-L-methionine + (R)-noradrenaline → normetanephrine + S-adenosyl-L-homocysteine + H+ | cytosol | - | (FRACYDRAFT_214290) or (FRACYDRAFT_196067 and FRACYDRAFT_268190) | -
RXN-10909: S-Adenosyl-L-methionine:catechol O-methyltransferase | S-adenosyl-L-methionine + (R)-adrenaline → metanephrine + S-adenosyl-L-homocysteine + H+ | cytosol | - | (FRACYDRAFT_214290) or (FRACYDRAFT_196067 and FRACYDRAFT_268190) | -
RXN-10914: 3,4-dihydroxyphenylglycol O-methyltransferase | S-adenosyl-L-methionine + 3,4-dihydroxyphenylglycol → 3-methoxy-4-hydroxyphenylglycol + S-adenosyl-L-homocysteine + H+ | cytosol | - | (FRACYDRAFT_214290) or (FRACYDRAFT_196067 and FRACYDRAFT_268190) | -
RXN-10916: 3,4-dihydroxymandelate O-methyltransferase | S-adenosyl-L-methionine + 3,4-dihydroxymandelate → vanillylmandelate + S-adenosyl-L-homocysteine + H+ | cytosol | - | (FRACYDRAFT_214290) or (FRACYDRAFT_196067 and FRACYDRAFT_268190) | -

Genes: FRACYDRAFT_214290, FRACYDRAFT_196067, FRACYDRAFT_268190